PHAs Metabolism in Thiobacillus denitrificans RG
Subsystem of EMBL GEMs Thiobacillus denitrificans RG, a genome-scale metabolic model of Thiobacillus denitrificans RG. It holds 10 reactions and 1 gene.
The model file names no subsystems; reactions are grouped by the subsystem or pathway that their identifiers have in BiGG, VMH, KEGG or MetaCyc, so a group may be only a fragment of its pathway.

1. 3 Hydroxyacyl ACPCoA Transacylase (3HAACOAT100)
   (R)-3-Hydroxydecanoyl-[acyl-carrier protein] + Coenzyme A ⇌ Acyl carrier protein + (R)-Hydroxydecanoyl-CoA  (cytosol)

2. 3 Hydroxyacyl ACPCoA Transacylase (3HAACOAT120)
   (R)-3-Hydroxydodecanoyl-[acyl-carrier protein] + Coenzyme A ⇌ Acyl carrier protein + (R)-3-Hydroxydodecanoyl-CoA  (cytosol)

3. 3 Hydroxyacyl ACPCoA Transacylase (3HAACOAT140)
   (R)-3-Hydroxytetradecanoyl-[acyl-carrier protein] + Coenzyme A ⇌ Acyl carrier protein + (R)-3-hydroxytetradecanoyl-coa  (cytosol)

4. 3 Hydroxyacyl ACPCoA Transacylase (3HAACOAT60)
   (R)-3-Hydroxyhexanoyl-[acyl-carrier protein] + Coenzyme A ⇌ Acyl carrier protein + (R)-Hydroxyhexanoyl-CoA  (cytosol)

5. 3 Hydroxyacyl ACPCoA Transacylase (3HAACOAT80)
   (R)-3-Hydroxyoctanoyl-[acyl-carrier protein] + Coenzyme A ⇌ Acyl carrier protein + (R)-Hydroxyoctanoyl-CoA  (cytosol)

6. 3R  3 Hydroxyacyl CoANADP oxidoreductase (RHACOAR80), EC 1.1.1.36
   3-Oxooctanoyl-CoA + H+ + Nicotinamide adenine dinucleotide phosphate - reduced ⇌ Nicotinamide adenine dinucleotide phosphate + (R)-Hydroxyoctanoyl-CoA  (cytosol)
   Genes: WP_059751870.1

7. 3R  3 Hydroxyacyl CoANADP oxidoreductase (RHACOAR60), EC 1.1.1.36
   3-Oxohexanoyl-CoA + H+ + Nicotinamide adenine dinucleotide phosphate - reduced ⇌ Nicotinamide adenine dinucleotide phosphate + (R)-Hydroxyhexanoyl-CoA  (cytosol)
   Genes: WP_059751870.1

8. 3R  3 Hydroxyacyl CoANADP oxidoreductase (RHACOAR140), EC 1.1.1.36
   3-Oxotetradecanoyl-CoA + H+ + Nicotinamide adenine dinucleotide phosphate - reduced ⇌ Nicotinamide adenine dinucleotide phosphate + (R)-3-hydroxytetradecanoyl-coa  (cytosol)
   Genes: WP_059751870.1

9. R  Hydroxyacyl CoANADP oxidoreductase (RHACOAR120)
   3-Oxododecanoyl-CoA + H+ + Nicotinamide adenine dinucleotide phosphate - reduced ⇌ Nicotinamide adenine dinucleotide phosphate + (R)-3-Hydroxydodecanoyl-CoA  (cytosol)
   Genes: WP_059751870.1

10. 3R  3 Hydroxyacyl CoANADP oxidoreductase (RHACOAR100), EC 1.1.1.36
   3-Oxodecanoyl-CoA + H+ + Nicotinamide adenine dinucleotide phosphate - reduced ⇌ Nicotinamide adenine dinucleotide phosphate + (R)-Hydroxydecanoyl-CoA  (cytosol)
   Genes: WP_059751870.1